MapMan bin: Vesicle trafficking > endocytic trafficking > ESCRT-mediated sorting > ESCRT-III complex > component VPS24
Species: Allium sativum
Database: MapMan bin assignment (PLAZA 5.0)
Identifier: 22.4.1.3.4
Parent bin: Vesicle trafficking > endocytic trafficking > ESCRT-mediated sorting > ESCRT-III complex

Genes assigned to this bin (2):
- Asa1G01925
- Asa7G04486
